L-isoleucine biosynthesis in Ahrensia marina

Class: Amino-acid biosynthesis. Proteins placed by automatic annotation (unreviewed entries).

Sub-pathway: 2-oxobutanoate from L-threonine
Step 1 of 1: threonine ammonia-lyase (EC 4.3.1.19). Genes: ilvA (SU32_08135, A0A0M9GMX0)
  L-threonine = 2-oxobutanoate + NH4(+) [RHEA:22108]

Sub-pathway: 2-oxobutanoate from pyruvate
Step 1 of 3: (R)-citramalate synthase (EC 2.3.3.21). Genes: SU32_03830 (A0A0M9GNZ8)
  pyruvate + acetyl-CoA + H2O = (3R)-citramalate + CoA + H(+) [RHEA:19045]

Sub-pathway: L-isoleucine from 2-oxobutanoate
Step 1 of 4: acetolactate synthase (EC 2.2.1.6). Genes: SU32_00740 (A0A0M9GQF7), SU32_00735 (A0A0N0VME8)
  2 pyruvate + H(+) = (2S)-2-acetolactate + CO2 [RHEA:25249]
Step 2 of 4: ketol-acid reductoisomerase (NADP(+)) (EC 1.1.1.86); ketol-acid reductoisomerase [NAD(P)(+)] (EC 1.1.1.383). Genes: ilvC (SU32_00700, A0A0M9GPS6)
  (2R)-2,3-dihydroxy-3-methylbutanoate + NADP(+) = (2S)-2-acetolactate + NADPH + H(+) [RHEA:22068]
  (2R,3R)-2,3-dihydroxy-3-methylpentanoate + NADP(+) = (S)-2-ethyl-2-hydroxy-3-oxobutanoate + NADPH + H(+) [RHEA:13493]
Step 3 of 4: dihydroxy-acid dehydratase (EC 4.2.1.9). Genes: ilvD (SU32_03585, A0A0M9GPI1)
  (2R,3R)-2,3-dihydroxy-3-methylpentanoate = (S)-3-methyl-2-oxopentanoate + H2O [RHEA:27694]
  (2R)-2,3-dihydroxy-3-methylbutanoate = 3-methyl-2-oxobutanoate + H2O [RHEA:24809]
Step 4 of 4: branched-chain-amino-acid transaminase (EC 2.6.1.42). Genes: ilvE (SU32_01405, A0A0N0VMP6)
  L-leucine + 2-oxoglutarate = 4-methyl-2-oxopentanoate + L-glutamate [RHEA:18321]
  L-isoleucine + 2-oxoglutarate = (S)-3-methyl-2-oxopentanoate + L-glutamate [RHEA:24801]
  L-valine + 2-oxoglutarate = 3-methyl-2-oxobutanoate + L-glutamate [RHEA:24813]
